A KEGG organism pathway
Organism: Campylobacter showae (Prokaryotes > Bacteria > Campylobacterota > Campylobacter)
The steps and any description are KEGG's general ones. This genome's genes are matched to them by orthology.

## Reactions
UDP-N-acetyl-alpha-D-glucosamine => UDP-N-acetyl-3-(1-carboxyvinyl)-D-glucosamine. Phosphoenolpyruvate + UDP-N-acetyl-alpha-D-glucosamine <=> UDP-N-acetyl-3-(1-carboxyvinyl)-D-glucosamine + Orthophosphate (R00660, EC 2.5.1.7). Catalysed by UDP-N-acetylglucosamine 1-carboxyvinyltransferase: murA (CSHOW_1015).
UDP-N-acetyl-3-(1-carboxyvinyl)-D-glucosamine => UDP-N-acetylmuramate. UDP-N-acetylmuramate + NAD+ <=> UDP-N-acetyl-3-(1-carboxyvinyl)-D-glucosamine + NADH + H+ (R03191, EC 1.3.1.98). Catalysed by UDP-N-acetylmuramate dehydrogenase: murB (CSHOW_1882).
UDP-N-acetylmuramate => UDP-N-acetylmuramoyl-L-alanine. ATP + UDP-N-acetylmuramate + L-Alanine <=> ADP + Orthophosphate + UDP-N-acetylmuramoyl-L-alanine (R03193, EC 6.3.2.8). Catalysed by UDP-N-acetylmuramate--alanine ligase: murC (CSHOW_0518).
UDP-N-acetylmuramoyl-L-alanine => UDP-N-acetylmuramoyl-L-alanyl-D-glutamate. ATP + UDP-N-acetylmuramoyl-L-alanine + D-Glutamate <=> ADP + Orthophosphate + UDP-N-acetylmuramoyl-L-alanyl-D-glutamate (R02783, EC 6.3.2.9). Catalysed by UDP-N-acetylmuramoylalanine--D-glutamate ligase: murD (CSHOW_1647).
UDP-N-acetylmuramoyl-L-alanyl-gamma-D-glutamyl-L-lysine + D-Alanyl-D-alanine => UDPMurNAc(oyl-L-Ala-D-gamma-Glu-L-Lys-D-Ala-D-Ala). ATP + UDP-N-acetylmuramoyl-L-alanyl-gamma-D-glutamyl-L-lysine + D-Alanyl-D-alanine <=> ADP + Orthophosphate + UDPMurNAc(oyl-L-Ala-D-gamma-Glu-L-Lys-D-Ala-D-Ala) (R04573, EC 6.3.2.10). Catalysed by UDP-N-acetylmuramoyl-tripeptide--D-alanyl-D-alanine ligase: murF (CSHOW_0972).
UDPMurNAc(oyl-L-Ala-D-gamma-Glu-L-Lys-D-Ala-D-Ala) + di-trans,poly-cis-Undecaprenyl phosphate => MurAc(oyl-L-Ala-D-gamma-Glu-L-Lys-D-Ala-D-Ala)-diphospho-undecaprenol. UDPMurNAc(oyl-L-Ala-D-gamma-Glu-L-Lys-D-Ala-D-Ala) + di-trans,poly-cis-Undecaprenyl phosphate <=> UMP + MurAc(oyl-L-Ala-D-gamma-Glu-L-Lys-D-Ala-D-Ala)-diphospho-undecaprenol (R05629, EC 2.7.8.13). Catalysed by phospho-N-acetylmuramoyl-pentapeptide-transferase: mraY (CSHOW_1646).
MurAc(oyl-L-Ala-D-gamma-Glu-L-Lys-D-Ala-D-Ala)-diphospho-undecaprenol => Undecaprenyl-diphospho-N-acetylmuramoyl-(N-acetylglucosamine)-L-alanyl-gamma-D-glutamyl-L-lysyl-D-alanyl-D-alanine. MurAc(oyl-L-Ala-D-gamma-Glu-L-Lys-D-Ala-D-Ala)-diphospho-undecaprenol + UDP-N-acetyl-alpha-D-glucosamine <=> Undecaprenyl-diphospho-N-acetylmuramoyl-(N-acetylglucosamine)-L-alanyl-gamma-D-glutamyl-L-lysyl-D-alanyl-D-alanine + UDP (R05662, EC 2.4.1.227). Catalysed by UDP-N-acetylglucosamine--N-acetylmuramyl-(pentapeptide) pyrophosphoryl-undecaprenol N-acetylglucosamine transferase: murG (CSHOW_0981).
UDP-N-acetylmuramoyl-L-alanyl-D-glutamate => UDP-N-acetylmuramoyl-L-alanyl-gamma-D-glutamyl-meso-2,6-diaminopimelate. ATP + UDP-N-acetylmuramoyl-L-alanyl-D-glutamate + meso-2,6-Diaminoheptanedioate <=> ADP + Orthophosphate + UDP-N-acetylmuramoyl-L-alanyl-gamma-D-glutamyl-meso-2,6-diaminopimelate (R02788, EC 6.3.2.13). Catalysed by UDP-N-acetylmuramoyl-L-alanyl-D-glutamate--2,6-diaminopimelate ligase: murE (CSHOW_1956).
UDP-N-acetylmuramoyl-L-alanyl-gamma-D-glutamyl-meso-2,6-diaminopimelate + D-Alanyl-D-alanine => UDP-N-acetylmuramoyl-L-alanyl-D-glutamyl-6-carboxy-L-lysyl-D-alanyl-D-alanine. ATP + UDP-N-acetylmuramoyl-L-alanyl-gamma-D-glutamyl-meso-2,6-diaminopimelate + D-Alanyl-D-alanine <=> ADP + Orthophosphate + UDP-N-acetylmuramoyl-L-alanyl-D-glutamyl-6-carboxy-L-lysyl-D-alanyl-D-alanine (R04617, EC 6.3.2.10). Catalysed by UDP-N-acetylmuramoyl-tripeptide--D-alanyl-D-alanine ligase: murF.
UDP-N-acetylmuramoyl-L-alanyl-D-glutamyl-6-carboxy-L-lysyl-D-alanyl-D-alanine + di-trans,poly-cis-Undecaprenyl phosphate => Undecaprenyl-diphospho-N-acetylmuramoyl-L-alanyl-D-glutamyl-meso-2,6-diaminopimeloyl-D-alanyl-D-alanine. UDP-N-acetylmuramoyl-L-alanyl-D-glutamyl-6-carboxy-L-lysyl-D-alanyl-D-alanine + di-trans,poly-cis-Undecaprenyl phosphate <=> UMP + Undecaprenyl-diphospho-N-acetylmuramoyl-L-alanyl-D-glutamyl-meso-2,6-diaminopimeloyl-D-alanyl-D-alanine (R05630, EC 2.7.8.13). Catalysed by phospho-N-acetylmuramoyl-pentapeptide-transferase: mraY.
Undecaprenyl-diphospho-N-acetylmuramoyl-L-alanyl-D-glutamyl-meso-2,6-diaminopimeloyl-D-alanyl-D-alanine => Undecaprenyl-diphospho-N-acetylmuramoyl-(N-acetylglucosamine)-L-alanyl-D-glutamyl-meso-2,6-diaminopimeloyl-D-alanyl-D-alanine. Undecaprenyl-diphospho-N-acetylmuramoyl-L-alanyl-D-glutamyl-meso-2,6-diaminopimeloyl-D-alanyl-D-alanine + UDP-N-acetyl-alpha-D-glucosamine <=> Undecaprenyl-diphospho-N-acetylmuramoyl-(N-acetylglucosamine)-L-alanyl-D-glutamyl-meso-2,6-diaminopimeloyl-D-alanyl-D-alanine + UDP (R05032, EC 2.4.1.227). Catalysed by UDP-N-acetylglucosamine--N-acetylmuramyl-(pentapeptide) pyrophosphoryl-undecaprenol N-acetylglucosamine transferase: murG.
UDP-N-acetyl-3-(1-carboxyvinyl)-D-glucosamine => UDP-N-acetylmuramate. UDP-N-acetylmuramate + NADP+ <=> UDP-N-acetyl-3-(1-carboxyvinyl)-D-glucosamine + NADPH + H+ (R03192, EC 1.3.1.98). Catalysed by UDP-N-acetylmuramate dehydrogenase: murB.
D-Alanine <=> D-Alanyl-D-alanine. ATP + 2 D-Alanine <=> ADP + Orthophosphate + D-Alanyl-D-alanine (R01150, EC 6.3.2.4). Catalysed by D-alanine-D-alanine ligase: ddlA (CSHOW_0969).
trans,trans-Farnesyl diphosphate => di-trans,poly-cis-Undecaprenyl diphosphate. trans,trans-Farnesyl diphosphate + 8 Isopentenyl diphosphate <=> di-trans,poly-cis-Undecaprenyl diphosphate + 8 Diphosphate (R06447, EC 2.5.1.31). Catalysed by undecaprenyl diphosphate synthase: ispU (CSHOW_0880).
di-trans,poly-cis-Undecaprenyl diphosphate => di-trans,poly-cis-Undecaprenyl phosphate. di-trans,poly-cis-Undecaprenyl diphosphate + H2O <=> di-trans,poly-cis-Undecaprenyl phosphate + Orthophosphate (R05627, EC 3.6.1.27). Catalysed by undecaprenyl-diphosphatase: bacA (CSHOW_1945).

## Other genes on the map
pbpA (CSHOW_0728): penicillin-binding protein 1A [K05366; EC 2.4.99.28, 3.4.16.4]
pbpB (CSHOW_0919): penicillin-binding protein 1C [K05367; EC 2.4.99.28]
mrdA (CSHOW_0646): penicillin-binding protein 2 [K05515; EC 3.4.16.4]
ftsI (CSHOW_1313): cell division protein FtsI / penicillin-binding protein [K03587; EC 3.4.16.4]

Name of this pathway: Peptidoglycan biosynthesis - Campylobacter showae
KEGG pathway csho00550
Class: Metabolism > Glycan biosynthesis and metabolism

Peptidoglycan is a macromolecule made of long aminosugar strands cross-linked by short peptides. It forms the cell wall in bacteria surrounding the cytoplasmic membrane. The glycan strands are typically comprised of repeating N-acetylglucosamine (GlcNAc) and N-acetylmuramic acid (MurNAc) disaccharides. Each MurNAc is linked to a peptide of three to five amino acid residues. Disaccharide subunits are first assembled on the cytoplasmic side of the bacterial membrane on a polyisoprenoid anchor (lipid I and II). Polymerization of disaccharide subunits by transglycosylases and cross-linking of glycan strands by transpeptidases occur on the other side of the membrane. Bacterial cell wall biosynthesis inhibitors form a major class of antibiotics.
